One subsystem of EMBL GEMs Lentibacter algarum DSM 24677, a genome-scale metabolic model of Lentibacter algarum DSM 24677: 16 reactions and 14 genes.
The model file names no subsystems; reactions are grouped by the subsystem or pathway that their identifiers have in BiGG, VMH, KEGG or MetaCyc, so a group may be only a fragment of its pathway.

1. Enolase, EC 4.2.1.11
   D-Glycerate 2-phosphate <=> H2O + Phosphoenolpyruvate  (cytosol)
   Genes: eno

2. Pyruvate kinase, EC 2.7.1.40
   ADP + H+ + Phosphoenolpyruvate => ATP + Pyruvate  (cytosol)
   Genes: fabF or pyk

3. Fructose-bisphosphate aldolase, EC 4.1.2.13
   D-Fructose 1,6-bisphosphate <=> Dihydroxyacetone phosphate + Glyceraldehyde 3-phosphate  (cytosol)
   Genes: fba

4. Triose-phosphate isomerase, EC 5.3.1.1
   Dihydroxyacetone phosphate <=> Glyceraldehyde 3-phosphate  (cytosol)
   Genes: DSM117340_RS08470 or tpiA

5. Glyceraldehyde-3-phosphate dehydrogenase, EC 1.2.1.59
   Glyceraldehyde 3-phosphate + NAD+ + Phosphate <=> 3-Phospho-D-glyceroyl phosphate + H+ + NADH  (cytosol)
   Genes: gap

6. Glyceraldehyde-3-phosphate dehydrogenase (NAD(P)+) (phosphorylating), EC 1.2.1.59
   3-Phospho-D-glyceroyl phosphate + H+ + NADPH => Glyceraldehyde 3-phosphate + NADP+ + Phosphate  (cytosol)
   Genes: gap

7. Phosphoglycerate kinase, EC 2.7.2.3
   3-Phospho-D-glycerate + ATP <=> 3-Phospho-D-glyceroyl phosphate + ADP  (cytosol)
   Genes: DSM117340_RS08470

8. Fructose-bisphosphatase, EC 3.1.3.11
   D-Fructose 1,6-bisphosphate + H2O => D-Fructose 6-phosphate + Phosphate  (cytosol)
   Genes: DSM117340_RS13150

9. Glucose 6 phosphate isomerase, EC 5.3.1.9
   Beta D glucose 6 phosphate <=> D-Fructose 6-phosphate  (cytosol)
   Genes: pgi

10. Glucose-6-phosphate isomerase, EC 5.3.1.9
   D-Glucose 6-phosphate <=> D-Fructose 6-phosphate  (cytosol)
   Genes: pgi

11. Glycine-cleavage complex, EC 1.8.1.4
   NAD+ + Dihydrolipolprotein => H+ + NADH + Lipoylprotein  (cytosol)
   Genes: DSM117340_RS02010

12. PEPCK re, EC 4.1.1.32
   GTP + Oxaloacetate => CO2 + GDP + Phosphoenolpyruvate  (cytosol)
   Genes: DSM117340_RS10760

13. Phosphoglycerate mutase, EC 5.4.2.12
   D-Glycerate 2-phosphate <=> 3-Phospho-D-glycerate  (cytosol)
   Genes: gpmI or DSM117340_RS11140

14. Glycogen phosphorylase
   Glycogen + Phosphate => D-Glucose 1-phosphate  (cytosol)

15. Glucose-1-phosphate adenylyltransferase, EC 2.7.7.27
   ATP + D-Glucose 1-phosphate + H+ => ADPglucose + Diphosphate  (cytosol)
   Genes: galU

16. Glycogen synthase (ADPGlc), EC 2.4.1.21
   ADPglucose => ADP + Glycogen + H+  (cytosol)

Genes: eno, fba, DSM117340_RS13150, pgi, gap, DSM117340_RS02010, galU, DSM117340_RS10760, DSM117340_RS08470, gpmI, DSM117340_RS11140, fabF, pyk, tpiA

Subsystem: Glycolysis / Gluconeogenesis